Ascorbate and aldarate metabolism - Nothobranchius furzeri (turquoise killifish)
KEGG pathway nfu00053
Organism: Nothobranchius furzeri (turquoise killifish) (Eukaryotes > Animals > Fishes > other Teleostei)
Genes are placed on KEGG's reference pathway by orthology. The organism may not use every step.
Class: Metabolism > Carbohydrate metabolism

[Ascorbate biosynthesis, animals, glucose-1P => ascorbate (module M00129, partly present)]
Step 1: D-Glucose 1-phosphate => UDP-glucose. UTP + D-Glucose 1-phosphate <=> Diphosphate + UDP-glucose (R00289, EC 2.7.7.9). Catalysed by UTP--glucose-1-phosphate uridylyltransferase: ugp2b (107376056), 107382284.
Step 2: UDP-glucose => UDP-glucuronate. UDP-glucose + H2O + 2 NAD+ <=> UDP-glucuronate + 2 NADH + 2 H+ (R00286, EC 1.1.1.22). Catalysed by UDPglucose 6-dehydrogenase: ugdh (107382146).
Step 3: UDP-glucuronate <=> beta-D-Glucuronoside. UDP-glucuronate + ROH <=> UDP + beta-D-Glucuronoside (R01383, EC 2.4.1.17). Catalysed by glucuronosyltransferase: 107374531, 107374532, 107381274, 107384282, 107386290, 107386291, 107386292, 107386932, 107386933, 107386935, 107386936, 107390211.
Step 4: beta-D-Glucuronoside => D-Glucuronate. H2O + beta-D-Glucuronoside <=> D-Glucuronate + Alcohol (R01478, EC 3.2.1.31). Catalysed by beta-glucuronidase: gusb (107387048); klotho: kl (107386919).
Step 5: D-Glucuronate <=> L-Gulonate. L-Gulonate + NADP+ <=> D-Glucuronate + NADPH + H+ (R01481, EC 1.1.1.2). Catalysed by alcohol dehydrogenase (NADP+): akr1a1b (107387343), akr1a1a (107393930).
Step 6: L-Gulonate <=> L-Gulono-1,4-lactone. L-Gulono-1,4-lactone + H2O <=> L-Gulonate (R02933, EC 3.1.1.17). Catalysed by gluconolactonase: rgn (107380842).
Step 7: L-Gulono-1,4-lactone => Ascorbate. Reaction R03184 then R00647 or R10053. No gene is listed for this step.

[UDP-GlcA biosynthesis, myo-inositol => GlcA => UDP-GlcA (module M00994, partly present)]
Step 1: myo-Inositol => D-Glucuronate. myo-Inositol + Oxygen <=> D-Glucuronate + H2O (R01184, EC 1.13.99.1). Catalysed by inositol oxygenase: miox (107388847).
Step 2: D-Glucuronate <=> D-Glucuronate 1-phosphate. ATP + D-Glucuronate <=> ADP + D-Glucuronate 1-phosphate (R01476, EC 2.7.1.43). Catalysed by glucuronokinase: gkup (107397355).
Step 3: D-Glucuronate 1-phosphate => UDP-glucuronate. Reaction R01381. No gene is listed for this step.

[Further reactions]
- L-Galactose => L-Galactono-1,4-lactone. L-Galactose + NAD+ <=> L-Galactono-1,4-lactone + NADH + H+ (R07675, EC 1.1.1.122). Catalysed by D-threo-aldose 1-dehydrogenase: bcat2 (107378440).
- UDP-glucuronate => D-Glucuronate. UDP-glucuronate + H2O <=> UDP + D-Glucuronate (R08615, EC 2.4.1.17). Catalysed by glucuronosyltransferase: 107374531, 107374532, 107381274, 107384282, 107386290, 107386291, 107386292, 107386932, 107386933, 107386935, 107386936, 107390211.
- D-Glucuronolactone <=> D-Glucarate. D-Glucuronolactone + NAD+ + 2 H2O <=> D-Glucarate + NADH + H+ (R02957, EC 1.2.1.3). Catalysed by aldehyde dehydrogenase (NAD+): aldh16a1 (107376196), aldh2 (107378988), 107380741, 107380742, aldh3a2b (107386903); aldehyde dehydrogenase family 9 member A1: aldh9a1b (107384405), aldh9a1a.1 (107387362); aldehyde dehydrogenase family 7 member A1: aldh7a1 (107392683).
- 2,5-Dioxopentanoate <=> 2-Oxoglutarate. 2,5-Dioxopentanoate + NADP+ + H2O <=> 2-Oxoglutarate + NADPH + H+ (R00264, EC 1.2.1.3). Catalysed by aldehyde dehydrogenase (NAD+): aldh16a1, aldh2, 107380741, 107380742, aldh3a2b.
